D-gluconate degradation in Penelope pileata

Class: Carbohydrate acid metabolism. Proteins placed by automatic annotation (unreviewed entries).

Member: gluconokinase (EC 2.7.1.12). Genes: Idnk (PENPIL_R07515, A0A851NPB0)
  D-gluconate + ATP = 6-phospho-D-gluconate + ADP + H(+) [RHEA:19433]
